Pyridoxal phosphate biosynthesis in Aliarcobacter butzleri RM4018

Genome GCF_000014025.1 (Campylobacterota); 5 of 8 orthologous groups present.

- PdxB, 4-phosphoerythronate dehydrogenase (COG1052; EC 1.1.1.290): ABU_RS01370 (WP_012012132.1, 310 aa)
- dxs, Deoxyxylulose-5-phosphate synthase (COG1154; EC 2.2.1.7): ABU_RS10665 (WP_012148001.1, 601 aa)
- pdxA, 4-hydroxy-L-threonine phosphate dehydrogenase PdxA (COG1995; EC 1.1.1.262): ABU_RS03250 (WP_012012421.1, 311 aa)
- pdxJ, Pyridoxine 5'-phosphate synthase PdxJ (COG0854; EC 2.6.99.2): ABU_RS03255 (WP_004510707.1, 261 aa)
- pdxH, Pyridoxine/pyridoxamine 5'-phosphate oxidase (COG0259; EC 1.4.3.5): ABU_RS07695 (WP_012013175.1, 212 aa)
Not found in this genome: pdxK (COG2240), SNZ1 (COG0214), SNZ2 (COG0311)
